D-ribose degradation in Enterococcus columbae DSM 7374 = ATCC 51263

Class: Carbohydrate metabolism. Proteins placed by automatic annotation (unreviewed entries).

Sub-pathway: D-ribose 5-phosphate from beta-D-ribopyranose
Step 1 of 2: D-ribose pyranase (EC 5.4.99.62). Genes: rbsD (I568_01856, S0KAE1)
  beta-D-ribopyranose = beta-D-ribofuranose [RHEA:25432]
Step 2 of 2: ribokinase (EC 2.7.1.15). Genes: rbsK (I568_01857, S0KLE4)
  D-ribose + ATP = D-ribose 5-phosphate + ADP + H(+) [RHEA:13697]
